Protein homeostasis > ubiquitin-proteasome system > 26S proteasome > 20S core particle > alpha-type components
Oryza brachyantha, MapMan bin assignment (PLAZA 5.0)

Identifier: 19.2.5.1.1
Parent bin: Protein homeostasis > ubiquitin-proteasome system > 26S proteasome > 20S core particle
Child terms with annotated genes: Protein homeostasis > ubiquitin-proteasome system > 26S proteasome > 20S core particle > alpha-type components > component alpha type-1 (2); Protein homeostasis > ubiquitin-proteasome system > 26S proteasome > 20S core particle > alpha-type components > component alpha type-2 (2); Protein homeostasis > ubiquitin-proteasome system > 26S proteasome > 20S core particle > alpha-type components > component alpha type-3 (1); Protein homeostasis > ubiquitin-proteasome system > 26S proteasome > 20S core particle > alpha-type components > component alpha type-4 (2); Protein homeostasis > ubiquitin-proteasome system > 26S proteasome > 20S core particle > alpha-type components > component alpha type-5 (1); Protein homeostasis > ubiquitin-proteasome system > 26S proteasome > 20S core particle > alpha-type components > component alpha type-6 (1); Protein homeostasis > ubiquitin-proteasome system > 26S proteasome > 20S core particle > alpha-type components > component alpha type-7 (2)

Protein homeostasis > ubiquitin-proteasome system > 26S proteasome > 20S core particle > alpha-type components > component alpha type-1 (2):
LOC102707510 LOC102709255

Protein homeostasis > ubiquitin-proteasome system > 26S proteasome > 20S core particle > alpha-type components > component alpha type-2 (2):
LOC102700132 LOC102718808

Protein homeostasis > ubiquitin-proteasome system > 26S proteasome > 20S core particle > alpha-type components > component alpha type-3 (1):
- LOC102715486 (proteasome subunit alpha type-4-2)

Protein homeostasis > ubiquitin-proteasome system > 26S proteasome > 20S core particle > alpha-type components > component alpha type-4 (2):
OB08G29540, OB09G24380

Protein homeostasis > ubiquitin-proteasome system > 26S proteasome > 20S core particle > alpha-type components > component alpha type-5 (1):
LOC102701489

Protein homeostasis > ubiquitin-proteasome system > 26S proteasome > 20S core particle > alpha-type components > component alpha type-6 (1):
LOC102699839

Protein homeostasis > ubiquitin-proteasome system > 26S proteasome > 20S core particle > alpha-type components > component alpha type-7 (2):
LOC102710407, LOC102720284
